Gut microbiome atlas model msp_0684: Exchange and demand reactions
Organism: unclassified Muribaculaceae (metagenomic species pangenome msp_0684)
135 reactions.

Boundary reactions, boundary, both ways: Cl-; Cu2+; Mg; Ca2+; H2O; Fe2+; fe3; L-Alanine; L-Arginine; L-Asparagine; L-Aspartate; L-Cysteine; L-Glutamate; L-Glutamine; L-Histidine; L-Isoleucine; L-Leucine; L-Lysine; L-Methionine; L-Phenylalanine; L-Threonine; L-Tryptophan; L-Tyrosine; L-Valine; Glycine; L-Proline; Mn2+; Co2+; Folate; H+; Zn2+; L-Serine.
Boundary reactions, boundary, enters the system: Sulfate; Phosphate; D-Glucose; Adenosine; AMP; Deoxyadenosine; Deoxycytidine; D-Ribose; Heme; HYXN; Inosine; LACT; L-Arabinose; Maltose; Niacin; Pyridoxal; Riboflavin; Sucrose; Thyminose; Uracil; Uridine; PAN; D-Fructose; D-Mannose; beta D-Galactose; Starch; Melibiose.
Boundary reactions, boundary, closed by default: NH3; Nitrite; O2; Amylotriose; BIOT; Cytidine; Cytosine; D-Alanine; Deoxyguanosine; Deoxyinosine; Deoxyuridine; D-Serine; GLUM; Glycerol; GSH; Guanine; Homocysteine; L-Inositol; Ornithine; PPi; XAN; 5'-Deoxyadenosine; Calomide; Cbl; Citrate; Cys-Gly; Dulcose; Glycolaldehyde; Maltohexaose; Methanol; N-Acetyl-D-glucosamine; PM; Putrescine; Sorbitol; Spermidine; Taurine; Thiamin; TRHL; Adenine; Nicotinamide; D-Glutamate; N-Acetyl-D-mannosamine; Siroheme; Selenate; Menaquinone 7; 2-Demethylmenaquinone 8; Menaquinone 8; Ubiquinone-8; ABEE; Neu5Ac; Nicotinamide ribonucleotide; 1,2-Diacyl-sn-glycerol dioctadecanoyl; Oxalate; L-Fucose; Arabinan; Amylose; Melitose; H2O2; Sulfite.
Boundary reactions, boundary, leaves the system: Biomass; D-Lactate; Ethanol; Formate; L-Lactate; Propionate; CO2; Acetate; Succinate; (S,S)-2,3-Butanediol; H2S; Acetaldehyde; Choline; Acetoacetate; Fumarate; indol; Isovaleric acid.